# Bathy10g03950 targets

Organism: Bathycoccus prasinos
Source: PlantRegMap
Method: promoter scan with the factor's binding motif, no further support

Genes with the motif in their promoter (321):
ALG2, atp8, Bathy01g00090, Bathy01g00100, Bathy01g00610, Bathy01g00620, Bathy01g00630, Bathy01g01020, Bathy01g01180, Bathy01g01230, Bathy01g01240, Bathy01g01520, Bathy01g01800, Bathy01g01850, Bathy01g02450, Bathy01g03260, Bathy01g03410, Bathy01g03420, Bathy01g03430, Bathy01g03660, Bathy01g03710, Bathy01g03720, Bathy01g03940, Bathy01g04010, Bathy01g04020,
Bathy01g04700, Bathy01g05270, Bathy01g05630, Bathy01g05810, Bathy01g06010, Bathy01g06070, Bathy01g06140, Bathy01g06150, Bathy01g06630, Bathy01g06640, Bathy01g06890, Bathy01g06900, Bathy02g00160, Bathy02g00410, Bathy02g00420, Bathy02g00430, Bathy02g00440, Bathy02g00670, Bathy02g00680, Bathy02g01300, Bathy02g01710, Bathy02g01720, Bathy02g02020, Bathy02g02380, Bathy02g02440,
Bathy02g02450, Bathy02g02830, Bathy02g03330, Bathy02g03460, Bathy02g03480, Bathy02g03490, Bathy02g03500, Bathy02g03660, Bathy02g03790, Bathy02g03800, Bathy02g03960, Bathy02g03970, Bathy02g04120, Bathy02g04170, Bathy02g04250, Bathy02g04400, Bathy02g05060, Bathy02g05200, Bathy02g06060, Bathy02g06070, Bathy03g00320, Bathy03g00420, Bathy03g00430, Bathy03g01080, Bathy03g01560,
Bathy03g02350, Bathy03g02480, Bathy03g02490, Bathy03g02690, Bathy03g02860, Bathy03g02990, Bathy03g03000, Bathy03g03100, Bathy03g03110, Bathy03g03870, Bathy03g04040, Bathy03g04050, Bathy03g04290, Bathy03g04450, Bathy03g04460, Bathy03g04680, Bathy04g00230, Bathy04g00240, Bathy04g00440, Bathy04g00450, Bathy04g00900, Bathy04g00910, Bathy04g01050, Bathy04g02010, Bathy04g02350,
Bathy04g02660, Bathy04g02830, Bathy04g03790, Bathy04g04050, Bathy04g04580, Bathy05g00420, Bathy05g00440, Bathy05g00830, Bathy05g02110, Bathy05g02170, Bathy05g02180, Bathy05g02830, Bathy05g03040, Bathy05g03140, Bathy05g03400, Bathy05g03910, Bathy05g03920, Bathy05g03930, Bathy05g03940, Bathy05g04310, Bathy05g04370, Bathy05g04580, Bathy05g05040, Bathy05g05200, Bathy06g00330,
Bathy06g01200, Bathy06g01270, Bathy06g01390, Bathy06g01400, Bathy06g02170, Bathy06g02180, Bathy06g02350, Bathy06g02360, Bathy06g02410, Bathy06g02420, Bathy06g03070, Bathy06g03370, Bathy06g03480, Bathy06g03490, Bathy06g03680, Bathy06g04370, Bathy06g04380, Bathy06g04400, Bathy07g01110, Bathy07g01540, Bathy07g01550, Bathy07g02100, Bathy07g03190, Bathy07g03200, Bathy07g03460,
Bathy07g03550, Bathy07g03560, Bathy07g03630, Bathy07g03640, Bathy07g04040, Bathy07g04200, Bathy08g00760, Bathy08g01010, Bathy08g01310, Bathy08g01930, Bathy08g02320, Bathy08g02330, Bathy08g02360, Bathy08g02370, Bathy08g02810, Bathy08g03520, Bathy08g03550, Bathy08g03560, Bathy08g03960, Bathy08g04190, Bathy08g04370, Bathy08g04680, Bathy09g00010, Bathy09g00020, Bathy09g00170,
Bathy09g00600, Bathy09g00710, Bathy09g01330, Bathy09g01340, Bathy09g01350, Bathy09g01590, Bathy09g01670, Bathy09g01680, Bathy09g01720, Bathy09g01750, Bathy09g01800, Bathy09g01830, Bathy09g01840, Bathy09g02180, Bathy09g02190, Bathy09g02270, Bathy09g03190, Bathy09g03280, Bathy09g03290, Bathy09g03400, Bathy09g04210, Bathy09g04220, Bathy09g04420, Bathy09g04600, Bathy10g00030,
Bathy10g00230, Bathy10g00440, Bathy10g00690, Bathy10g00700, Bathy10g00780, Bathy10g00790, Bathy10g01090, Bathy10g01250, Bathy10g01780, Bathy10g02120, Bathy10g02160, Bathy10g02590, Bathy10g03270, Bathy10g03350, Bathy11g00330, Bathy11g00840, Bathy11g01150, Bathy11g02460, Bathy11g02480, Bathy11g02830, Bathy11g03420, Bathy11g03430, Bathy11g03510, Bathy11g03530, Bathy12g00550,
Bathy12g00560, Bathy12g01120, Bathy12g01470, Bathy12g01790, Bathy12g02070, Bathy12g02160, Bathy12g02240, Bathy12g02430, Bathy12g02660, Bathy12g02670, Bathy12g02790, Bathy12g03050, Bathy12g03560, Bathy12g03570, Bathy13g00250, Bathy13g00860, Bathy13g02670, Bathy14g00010, Bathy14g00020, Bathy14g00060, Bathy14g00230, Bathy14g00240, Bathy14g00590, Bathy14g00600, Bathy14g00670,
Bathy14g00680, Bathy14g00780, Bathy14g01050, Bathy14g01060, Bathy14g01180, Bathy14g01280, Bathy14g01340, Bathy14g01710, Bathy14g02530, Bathy14g02540, Bathy14g02700, Bathy14g02820, Bathy14g03140, Bathy15g01030, Bathy15g01050, Bathy15g01060, Bathy15g01360, Bathy15g01760, Bathy15g01770, Bathy15g01810, Bathy15g02450, Bathy15g02460, Bathy15g02500, Bathy15g02640, Bathy16g00070,
Bathy16g00580, Bathy16g00840, Bathy16g01100, Bathy16g01180, Bathy16g01190, Bathy16g01510, Bathy16g01730, Bathy16g01740, Bathy16g01860, Bathy16g01870, Bathy16g01880, Bathy16g02150, Bathy16g02220, Bathy16g02320, Bathy17g00130, Bathy17g00440, Bathy17g00450, Bathy17g01100, Bathy17g01110, Bathy17g01190, Bathy17g01660, Bathy17g01740, Bathy18g00170, Bathy18g00180, Bathy18g00640,
Bathy18g00670, Bathy18g00680, Bathy18g00750, Bathy18g00890, Bathy18g01200, Bathy18g01230, Bathy18g01380, Bathy19g00270, Bathy42g00010, Bathy42g00030, Bathy42g00060, Bathy42g00090, BathyCg00313, BETAC-AD, eIF4E, Rpl5, RpoC2, Rps11, Rps13, Rps7, Rps8

Product: hypothetical protein
